Alpha-ribazole biosynthesis in Rhodovulum steppense

Class: Nucleoside biosynthesis. Proteins placed by automatic annotation (unreviewed entries).

Sub-pathway: alpha-ribazole from 5,6-dimethylbenzimidazole
Step 1 of 2: nicotinate-nucleotide--dimethylbenzimidazole phosphoribosyltransferase (EC 2.4.2.21). Genes: cobT (EV216_105121, A0A4R1YYQ0)
  5,6-dimethylbenzimidazole + nicotinate beta-D-ribonucleotide = alpha-ribazole 5'-phosphate + nicotinate + H(+) [RHEA:11196]
